One subsystem of Gut microbiome atlas model msp_0226, a genome-scale metabolic model of Desulfovibrionaceae bacterium CIM:MAG 900 (metagenomic species pangenome msp_0226): 3 reactions.
The model file names no subsystems; reactions are grouped by the subsystem or pathway that their identifiers have in BiGG, VMH, KEGG or MetaCyc, so a group may be only a fragment of its pathway.

1. (S)-3-Hydroxy-3-methylglutaryl-CoA acetoacetate-lyase, EC 4.1.3.4
   HMG-CoA <=> Acetyl-CoA + Acetoacetate  (cytosol)

2. Succinyl-CoA:3-oxo-acid CoA-transferase, EC 2.8.3.5
   Succinyl-CoA + Acetoacetate <=> Succinate + Acetoacetyl-CoA  (cytosol)

3. (R)-3-Hydroxybutanoate:NAD+ oxidoreductase, EC 1.1.1.30
   NAD + (R)-3-Hydroxybutanoate <=> NADH + H+ + Acetoacetate  (cytosol)

Subsystem: Synthesis and degradation of ketone bodies